Multi-process regulation > circadian clock system > circadian clock regulator (TIC)
Medicago truncatula, MapMan bin assignment (PLAZA 5.0)

Identifier: 27.1.7
Parent bin: Multi-process regulation > circadian clock system

Genes assigned to this bin (2):
- Medtr1g072160
- Medtr1g104710
